Pathway: Biosynthesis of various other secondary metabolites - Pseudomonas tructae
KEGG pathway ptk00997
Organism: Pseudomonas tructae (Prokaryotes > Bacteria > other Gammaproteobacteria > Pseudomonas)
Derived from the reference map by orthology, which does not show that the pathway is active here.
Class: Metabolism > Biosynthesis of other secondary metabolites

Reactions
L-Tyrosine => (2S)-3-(4-Hydroxyphenyl)-2-isocyanopropanoate. L-Tyrosine + D-Ribulose 5-phosphate <=> (2S)-3-(4-Hydroxyphenyl)-2-isocyanopropanoate + Hydroxyacetone + Formaldehyde + Orthophosphate + H2O (R12150, EC 4.1.99.24). Catalysed by L-tyrosine isonitrile synthase: EXN22_05845.
N6-Hydroxy-L-lysine => N6-Acetyl-N6-hydroxy-L-lysine. Acetyl-CoA + N6-Hydroxy-L-lysine <=> CoA + N6-Acetyl-N6-hydroxy-L-lysine (R03168, EC 2.3.1.102). Catalysed by acetyl CoA:N6-hydroxylysine acetyl transferase: EXN22_09805.
